Organism: Cucumis sativus
Source: MapMan bin assignment (MapMan store resource 536)

Genes assigned to this bin (9):
csav3_1g046140, csav3_2g025840, csav3_2g034640, csav3_3g001190, csav3_5g033040, csav3_5g036560, csav3_6g047480, csav3_6g052110, csav3_7g028590

MapMan bin: Solute transport > channels > calcium-permeable channel (OSCA)
Identifier: 24.3.7
Parent bin: Solute transport > channels
